A KEGG organism pathway
Organism: Sedimentisphaera cyanobacteriorum L21-RPul-D3 (Prokaryotes > Bacteria > Planctomycetota > Sedimentisphaera)
Projected from a reference pathway through KEGG orthologs, so not all of it need apply to this organism.

[Genes]
* rpoB (L21SP3_02143): DNA-directed RNA polymerase subunit beta [K03043; EC 2.7.7.6]
* rpoC (L21SP3_02144): DNA-directed RNA polymerase subunit beta' [K03046; EC 2.7.7.6]
* rpoA_1 (L21SP3_00518): DNA-directed RNA polymerase subunit alpha [K03040; EC 2.7.7.6]
* rpoA_2 (L21SP3_01211): DNA-directed RNA polymerase subunit alpha [K03040; EC 2.7.7.6]
* L21SP3_01729: hypothetical protein [K03060; EC 2.7.7.6]

This pathway is RNA polymerase - Sedimentisphaera cyanobacteriorum L21-RPul-D3.
KEGG pathway pbu03020
Class: Genetic Information Processing > Transcription
